MapMan bin: Coenzyme metabolism > iron-sulfur cluster assembly machinery > plastidial SUF system > assembly phase > SUF-BCD scaffold complex
Species: Lactuca sativa
Database: MapMan bin assignment (PLAZA 5.0)
Identifier: 7.11.1.1.1
Parent bin: Coenzyme metabolism > iron-sulfur cluster assembly machinery > plastidial SUF system > assembly phase
Child terms with annotated genes: Coenzyme metabolism > iron-sulfur cluster assembly machinery > plastidial SUF system > assembly phase > SUF-BCD scaffold complex > component SUF-B (1); Coenzyme metabolism > iron-sulfur cluster assembly machinery > plastidial SUF system > assembly phase > SUF-BCD scaffold complex > component SUF-C (1); Coenzyme metabolism > iron-sulfur cluster assembly machinery > plastidial SUF system > assembly phase > SUF-BCD scaffold complex > component SUF-D (1)

Coenzyme metabolism > iron-sulfur cluster assembly machinery > plastidial SUF system > assembly phase > SUF-BCD scaffold complex > component SUF-B (1):
- Lsat_1_v5_gn_1_128700

Coenzyme metabolism > iron-sulfur cluster assembly machinery > plastidial SUF system > assembly phase > SUF-BCD scaffold complex > component SUF-C (1):
- Lsat_1_v5_gn_8_11321

Coenzyme metabolism > iron-sulfur cluster assembly machinery > plastidial SUF system > assembly phase > SUF-BCD scaffold complex > component SUF-D (1):
- Lsat_1_v5_gn_3_16601
